CTP biosynthesis via de novo pathway in Moritella marina ATCC 15381

Class: Pyrimidine metabolism. Proteins placed by automatic annotation (unreviewed entries).

Sub-pathway: UDP from UMP (UMPK route)
Step 1 of 1: UMP kinase (EC 2.7.4.22). Genes: pyrH (FR932_20785, A0A5J6WSI4)
  UMP + ATP = UDP + ADP [RHEA:24400]

Sub-pathway: CTP from UDP
Step 2 of 2: CTP synthase (glutamine hydrolyzing) (EC 6.3.4.2). Genes: pyrG (FR932_15505, A0A5J6WQC1)
  UTP + L-glutamine + ATP + H2O = CTP + L-glutamate + ADP + phosphate + 2 H(+) [RHEA:26426]
  L-glutamine + H2O = L-glutamate + NH4(+) [RHEA:15889]
  UTP + NH4(+) + ATP = CTP + ADP + phosphate + 2 H(+) [RHEA:16597]
